Lipoprotein biosynthesis (N-acyl transfer) in Candidatus Thermokryptus mobilis

Class: Protein modification. Proteins placed by automatic annotation (unreviewed entries).

Member: apolipoprotein N-acyltransferase (EC 2.3.1.269). Genes: lnt (JGI1_00379, A0A0S4MVG5)
  N-terminal S-1,2-diacyl-sn-glyceryl-L-cysteinyl-[lipoprotein] + a glycerophospholipid = N-acyl-S-1,2-diacyl-sn-glyceryl-L-cysteinyl-[lipoprotein] + a 2-acyl-sn-glycero-3-phospholipid + H(+) [RHEA:48228]
